# Cell division > cell cycle organisation > cell cycle control > CYCLIN-dependent protein kinase inhibitor activities > inhibitor (KRP/ICK)

Organism: Spirodela polyrhiza
Source: MapMan bin assignment (MapMan store resource 545)

Genes assigned to this bin (4):
- spipo0g0162200
- spipo11g0062100
- spipo16g0048500
- spipo20g0019800

Identifier: 13.2.1.3.1
Parent bin: Cell division > cell cycle organisation > cell cycle control > CYCLIN-dependent protein kinase inhibitor activities
